Inositol phosphate metabolism - Atrimonas thermophila
KEGG pathway atho00562
Organism: Atrimonas thermophila (Prokaryotes > Bacteria > Atribacterota > Atrimonas)
The steps and any description are KEGG's general ones. This genome's genes are matched to them by orthology.
Class: Metabolism > Carbohydrate metabolism

[Reactions]
1D-myo-Inositol 3-phosphate => myo-Inositol. 1D-myo-Inositol 3-phosphate + H2O <=> myo-Inositol + Orthophosphate (R01187, EC 3.1.3.25). Catalysed by myo-inositol-1(or 4)-monophosphatase: M15_11320, M15_20800.
Inositol 1-phosphate => myo-Inositol. Inositol 1-phosphate + H2O <=> myo-Inositol + Orthophosphate (R01185, EC 3.1.3.25). Catalysed by myo-inositol-1(or 4)-monophosphatase: M15_11320, M15_20800.
myo-Inositol <=> 2,4,6/3,5-Pentahydroxycyclohexanone. myo-Inositol + NAD+ <=> 2,4,6/3,5-Pentahydroxycyclohexanone + NADH + H+ (R01183, EC 1.1.1.18). Catalysed by myo-inositol 2-dehydrogenase / D-chiro-inositol 1-dehydrogenase: iolG_1 (M15_13880), iolG_2 (M15_16660).
Glycerone phosphate => D-Glyceraldehyde 3-phosphate. D-Glyceraldehyde 3-phosphate <=> Glycerone phosphate (R01015, EC 5.3.1.1). Catalysed by triosephosphate isomerase (TIM): tpiA (M15_07860).
2,4,6/3,5-Pentahydroxycyclohexanone => 3-Dehydro-scyllo-inosose. 2,4,6/3,5-Pentahydroxycyclohexanone + NAD+ <=> 3-Dehydro-scyllo-inosose + NADH + H+ (R11770, EC 1.1.1.-). Catalysed by scyllo-inosose 3-dehydrogenase: iolM (M15_16710).
5-Dehydro-L-gluconate <=> D-Tagaturonate (R11772, EC 5.1.-.-). Catalysed by 5-keto-L-gluconate epimerase: iolO (M15_16730).
myo-Inositol 4-phosphate => myo-Inositol. myo-Inositol 4-phosphate + H2O <=> myo-Inositol + Orthophosphate (R01186, EC 3.1.3.25). Catalysed by myo-inositol-1(or 4)-monophosphatase: M15_11320, M15_20800.
1D-chiro-Inositol <=> 1-Keto-D-chiro-inositol. 1D-chiro-Inositol + NAD+ <=> 1-Keto-D-chiro-inositol + NADH + H+ (R09951, EC 1.1.1.369). Catalysed by myo-inositol 2-dehydrogenase / D-chiro-inositol 1-dehydrogenase: iolG_1, iolG_2.
